MapMan bin: Redox homeostasis > enzymatic reactive oxygen scavenging > glutathione peroxidase
Species: Manihot esculenta
Database: MapMan bin assignment (MapMan store resource 540)
Identifier: 10.2.3
Parent bin: Redox homeostasis > enzymatic reactive oxygen scavenging

Genes assigned to this bin (7):
LOC110603706, manes.01g209700, LOC110625843, LOC110616911, LOC110611307, manes.05g073800, LOC110609614
